EMBL GEMs Salisaeta longa DSM 21114: genome-scale metabolic model of Salisaeta longa DSM 21114
Built automatically with CarveMe from the RefSeq genome (Machado et al. 2018, PMID 30192979).

The model has 1417 reactions, 1020 metabolites and 564 genes. Metabolites by compartment: cytosol 735, periplasm 160, extracellular space 125.
The model file names no subsystems; reactions are grouped by the subsystem or pathway that their identifiers have in BiGG, VMH, KEGG or MetaCyc, so a group may be only a fragment of its pathway.

Subsystems (reactions, genes):
- Exchange and demand reactions: 127, 0
- Glycerophospholipid metabolism: 121, 15
- Cofactor and Prosthetic Group Biosynthesis: 118, 92
- Cell Envelope Biosynthesis: 117, 48
- Transport, Inner Membrane: 88, 16
- Nucleotide Salvage Pathway: 87, 50
- Alternate Carbon Metabolism: 64, 49
- Transport, Outer Membrane Porin: 59, 3
- Membrane Lipid Metabolism: 51, 20
- Transport: 41, 19
- Transport, extracellular: 33, 23
- Murein Recycling: 30, 14
- Inorganic Ion Transport and Metabolism: 28, 15
- Purine and Pyrimidine Biosynthesis: 24, 23
- Glycolysis / Gluconeogenesis: 22, 27
- Tyrosine, Tryptophan, and Phenylalanine Metabolism: 20, 22
- Reactions with no subsystem: 19, 10
- Lipopolysaccharide Biosynthesis / Recycling: 19, 5
- Methionine Metabolism: 18, 11
- Folate Metabolism: 15, 10
- Amino acids and related molecules: 13, 4
- Histidine metabolism: 12, 13
- Arginine and proline metabolism: 11, 7
- Pentose phosphate pathway: 11, 9
- Murein Biosynthesis: 11, 7
- Citric Acid Cycle: 10, 13
- Cysteine Metabolism: 9, 14
- Transport, Outer Membrane: 8, 2
- Vitamins and Cofactor Biosynthesis: 8, 6
- Alanine and Aspartate Metabolism: 8, 8
- Threonine and Lysine Metabolism: 8, 8
- Oxidative Phosphorylation: 8, 10
- Glycine and Serine Metabolism: 8, 10
- Valine, leucine, and isoleucine metabolism: 7, 3
- Lipids: 7, 6
- Pyruvate metabolism: 7, 7
- Anaplerotic Reactions: 7, 8
- Tyrosine metabolism: 6, 4
- Lysine metabolism: 6, 4
- NAD Metabolism: 6, 3
- Aromatic Compounds Degradation, B Ketoadipate pathway: 5, 1
- 4 hydroxyphenylacetate catabolism: 5, 2
- TCA cycle: 5, 4
- Nucleotides and nucleic acids: 4, 6
- Methylglyoxal Metabolism: 4, 5
- Energy Metabolism: 4, 5
- Pyrimidine metabolism: 4, 3
- Valine, leucine and isoleucine degradation: 4, 2
- Central Metabolism: 4, 3
- Glutamate metabolism: 4, 4
- Nitrogen metabolism: 4, 1
- Fatty Acid Degradation: 3, 6
- Riboflavin metabolism: 3, 4
- Nucleotide Metabolism: 3, 3
- Amino Acid Metabolism: 3, 2
- Carbohydrates and related molecules: 3, 2
- Sulfur metabolism: 3, 3
- Aromatic Compound degradation: 3, 1
- Polyprenyl Metabolism: 3, 2
- Fatty acid activation: 3, 5
- Galactose metabolism: 3, 1
- Glycine, serine, alanine, and threonine metabolism: 3, 3
- Fatty acid synthesis: 3, 2
- Propanoate metabolism: 2, 4
- Nucleotides: 2, 3
- Redox Metabolism: 2, 2
- Starch and sucrose metabolism: 2, 3
- Purine metabolism: 2, 2
- Other Amino Acid Metabolism: 2, 2
- Folate biosynthesis: 2, 2
- Terpenoid backbone biosynthesis: 2, 1
- Glucan Metabolism: 2, 2
- Laminarine Metabolism: 2, 2
- Biomass and maintenance functions: 2, 3
- Gluconeogenesis: 2, 1
- Respiration: 2, 2
- Xylan Metabolism: 2, 1
- Ubiquinone and other terpenoid-quinone biosynthesis: 1, 1
- Urea cycle and metabolism of amino groups: 1, 1
- Aminosugars metabolism: 1, 0
- Coenzymes and prosthetic groups: 1, 1
- Starch metabolism: 1, 1
- Cellulose Metabolism: 1, 0
- UTP/CTP de novo Synthesis: 1, 1
- Fructose and mannose metabolism: 1, 0
- Respiratory chain: 1, 2
- Glycolysis: 1, 2
- Glycine, serine and threonine metabolism: 1, 0
- One carbon pool by folate: 1, 2
- Membrane Metabolism: 1, 0
- DGLU transport: 1, 0
- Glyoxylate and dicarboxylate metabolism: 1, 2
- Glycerolipid metabolism: 1, 2
- Glycogen Metabolism: 1, 1
- Calvin cycle/Pentose phosphate pathway: 1, 1
- Butanoate metabolism: 1, 1
- Citrate cycle (TCA cycle): 1, 1
- Fatty acid elongation: 1, 2
- Channel-type facilitator: 1, 6
- Inositol phosphate metabolism: 1, 0
- 1 2 Propanediol Catabolism: 1, 0
- Nicotinate and nicotinamide metabolism: 1, 1
- Other: 1, 0
- Glutathione metabolism: 1, 0
- Photorespiration/Glyoxylate Degredation: 1, 1
- Vitamin B6 metabolism: 1, 1
- Pyridoxine Metabolism: 1, 1
- SUC transport: 1, 0
- Lipopolysaccharide biosynthesis: 1, 1
- Cofactor and Prosthetic Group Metabolism: 1, 3
- Tryptophan metabolism: 1, 1

Biomass reaction Biomass reaction: 0.000215957 10-Formyltetrahydrofolate + 0.497466 L-Alanine + 0.000215957 S-Adenosyl-L-methionine + 0.286451 L-Arginine + 0.233442 L-Asparagine + 0.233442 L-Aspartate + 52.4155 ATP + 0.00504062 Calcium + 0.00504062 Chloride + 0.000557809 Coenzyme A + 9.68419e-05 Co2+ + 0.129292 CTP + 0.000686609 Cu2+ + 0.0886878 L-Cysteine + 0.0253397 DATP + 0.0261638 DCTP + 0.0261638 DGTP + 0.0253397 DTTP + 0.000215957 Flavin adenine dinucleotide oxidized + 0.00650293 Fe2+ + 0.00756142 Fe3+ + 0.254849 L-Glutamine + 0.254849 L-Glutamate + 0.59329 Glycine + 0.208303 GTP + 47.0666 H2O + 0.0917461 L-Histidine + 0.281354 L-Isoleucine + 0.189029 Potassium + 0.436303 L-Leucine + 0.332324 L-Lysine + 0.148832 L-Methionine + 0.00840103 Magnesium + 0.000215957 5,10-Methylenetetrahydrofolate + 0.000669178 Mn2+ + 9.68419e-05 Menaquinol 8 + 0.00177318 Nicotinamide adenine dinucleotide + 0.000432883 Nicotinamide adenine dinucleotide phosphate + 0.179414 L-Phenylalanine + 0.214074 L-Proline + 0.000215957 Pyridoxal 5'-phosphate + 0.000215957 Riboflavin + 0.208977 L-Serine + 0.004201 Sulfate + 0.000215957 5,6,7,8-Tetrahydrofolate + 0.000215957 Thiamine diphosphate + 0.245675 L-Threonine + 0.0550478 L-Tryptophan + 0.133541 L-Tyrosine + 0.0968419 Undecaprenyl-diphospho-N-acetylmuramoyl-(N-acetylglucosamine)-L-ala-D-glu-meso-2,6-diaminopimeloyl-D-ala-D-ala + 0.139553 UTP + 0.409798 L-Valine + 0.000330231 Zinc => 52.2462 ADP + 52.2462 H+ + 52.242 Phosphate + 0.749462 Diphosphate